Pentose and glucuronate interconversions - Lacticaseibacillus zeae
KEGG pathway lze00040
Organism: Lacticaseibacillus zeae (Prokaryotes > Bacteria > Bacilli > Lacticaseibacillus)
Derived from the reference map by orthology, which does not show that the pathway is active here.
Class: Metabolism > Carbohydrate metabolism

Glucuronate degradation, glucuronate => pyruvate + glyceraldehyde-3P (module M00061, complete in this genome)
1. D-Glucuronate <=> D-Fructuronate (R01482, EC 5.3.1.12). Catalysed by glucuronate isomerase: uxaC (KG087_00205).
2. D-Fructuronate <=> D-Mannonate. D-Mannonate + NAD+ <=> D-Fructuronate + NADH + H+ (R02454, EC 1.1.1.57). Catalysed by fructuronate reductase: KG087_00215.
3. D-Mannonate <=> 2-Dehydro-3-deoxy-D-gluconate. D-Mannonate <=> 2-Dehydro-3-deoxy-D-gluconate + H2O (R05606, EC 4.2.1.8). Catalysed by mannonate dehydratase: uxuA (KG087_00210).
4. 2-Dehydro-3-deoxy-D-gluconate <=> 2-Dehydro-3-deoxy-6-phospho-D-gluconate. ATP + 2-Dehydro-3-deoxy-D-gluconate <=> ADP + 2-Dehydro-3-deoxy-6-phospho-D-gluconate (R01541, EC 2.7.1.45). Catalysed by 2-dehydro-3-deoxygluconokinase: KG087_00200, KG087_00255, KG087_13950.
5. 2-Dehydro-3-deoxy-6-phospho-D-gluconate <=> Pyruvate + D-Glyceraldehyde 3-phosphate. 2-Dehydro-3-deoxy-6-phospho-D-gluconate <=> D-Glyceraldehyde 3-phosphate + Pyruvate (R05605, EC 4.1.2.14). Catalysed by 2-dehydro-3-deoxyphosphogluconate aldolase / (4S)-4-hydroxy-2-oxoglutarate aldolase: KG087_00195, KG087_01715, KG087_13350.

Further reactions
beta-D-Glucuronoside => D-Glucuronate. H2O + beta-D-Glucuronoside <=> D-Glucuronate + Alcohol (R01478, EC 3.2.1.31). Catalysed by beta-glucuronidase: uidA (KG087_00160).
Xylitol <=> D-Xylulose. Xylitol + NAD+ <=> D-Xylulose + NADH + H+ (R01896, EC 1.1.1.14). Catalysed by L-iditol 2-dehydrogenase: KG087_13765, KG087_13770.
D-Xylulose <=> D-Xylulose 5-phosphate. ATP + D-Xylulose <=> ADP + D-Xylulose 5-phosphate (R01639, EC 2.7.1.17). Catalysed by xylulokinase: KG087_00810.
D-Glucose 1-phosphate => UDP-glucose. UTP + D-Glucose 1-phosphate <=> Diphosphate + UDP-glucose (R00289, EC 2.7.7.9). Catalysed by UTP--glucose-1-phosphate uridylyltransferase: galU (KG087_05265).
D-Galacturonate <=> D-Tagaturonate (R01983, EC 5.3.1.12). Catalysed by glucuronate isomerase: uxaC.
L-Xylulose <=> L-Xylulose 1-phosphate. ATP + L-Xylulose <=> ADP + L-Xylulose 1-phosphate (R01902, EC 2.7.1.5). Catalysed by rhamnulokinase: KG087_13265, rhaB (KG087_13475).
L-Xylulose 1-phosphate <=> Glycerone phosphate + Glycolaldehyde (R01785, EC 4.1.2.19). Catalysed by rhamnulose-1-phosphate aldolase: rhaD (KG087_09245), rhaD (KG087_13460).
5-Dehydro-4-deoxy-D-glucuronate <=> (4S)-4,6-Dihydroxy-2,5-dioxohexanoate (R04383, EC 5.3.1.17). Catalysed by 4-deoxy-L-threo-5-hexosulose-uronate ketol-isomerase: kduI (KG087_13615).
2-Dehydro-3-deoxy-D-gluconate <=> (4S)-4,6-Dihydroxy-2,5-dioxohexanoate. 2-Dehydro-3-deoxy-D-gluconate + NAD+ <=> (4S)-4,6-Dihydroxy-2,5-dioxohexanoate + NADH + H+ (R01542, EC 1.1.1.127). Catalysed by 2-dehydro-3-deoxy-D-gluconate 5-dehydrogenase: kduD (KG087_13620).
D-Tagaturonate <=> D-Fructuronate (R11624, EC 5.1.2.7). Catalysed by tagaturonate epimerase: KG087_13415.
D-Ribulose 5-phosphate <=> D-Xylulose 5-phosphate (R01529, EC 5.1.3.1). Catalysed by ribulose-phosphate 3-epimerase: KG087_01980, KG087_07715.
D-Arabinose <=> D-Ribulose (R01577, EC 5.3.1.3). Catalysed by L-fucose/D-arabinose isomerase: KG087_13270.
D-Ribulose 1-phosphate <=> Glycerone phosphate + Glycolaldehyde (R12696, EC 4.1.2.17). Catalysed by L-fuculose-phosphate aldolase: KG087_13250.

Modules complete in this genome
Glucuronate degradation, glucuronate => pyruvate + glyceraldehyde-3P (M00061)
